Pathway: Lysine degradation - Ciona intestinalis (yellow sea squirt)
KEGG pathway cin00310
Organism: Ciona intestinalis (yellow sea squirt) (Eukaryotes > Animals > other Chordates > Tunicates)
Derived from the reference map by orthology, which does not show that the pathway is active here.
Class: Metabolism > Amino acid metabolism

## Lysine degradation, lysine => saccharopine => acetoacetyl-CoA (module M00032, complete in this genome)
Step 1: L-Lysine => N6-(L-1,3-Dicarboxypropyl)-L-lysine. N6-(L-1,3-Dicarboxypropyl)-L-lysine + NADP+ + H2O <=> L-Lysine + 2-Oxoglutarate + NADPH + H+ (R00716, EC 1.5.1.8). Catalysed by alpha-aminoadipic semialdehyde synthase: 104265748.
Step 2: N6-(L-1,3-Dicarboxypropyl)-L-lysine <=> L-2-Aminoadipate 6-semialdehyde. N6-(L-1,3-Dicarboxypropyl)-L-lysine + NAD+ + H2O <=> L-Glutamate + L-2-Aminoadipate 6-semialdehyde + NADH + H+ (R02313, EC 1.5.1.9). Catalysed by alpha-aminoadipic semialdehyde synthase: 104265748.
Step 3: L-2-Aminoadipate 6-semialdehyde => L-2-Aminoadipate. L-2-Aminoadipate 6-semialdehyde + NAD+ + H2O <=> L-2-Aminoadipate + NADH + H+ (R03102, EC 1.2.1.31). Catalysed by aldehyde dehydrogenase family 7 member A1: 100184485. Alternatively: L-2-Aminoadipate 6-semialdehyde + NADP+ + H2O <=> L-2-Aminoadipate + NADPH + H+ (R03103, EC 1.2.1.31). Catalysed by aldehyde dehydrogenase family 7 member A1: 100184485.
Step 4: L-2-Aminoadipate <=> 2-Oxoadipate. L-2-Aminoadipate + 2-Oxoglutarate <=> 2-Oxoadipate + L-Glutamate (R01939, EC 2.6.1.39). Catalysed by kynurenine/2-aminoadipate aminotransferase: 100175167, 100177655.
Step 5: 2-Oxoadipate + Enzyme N6-(lipoyl)lysine => [Dihydrolipoyllysine-residue succinyltransferase] S-glutaryldihydrolipoyllysine. 2-Oxoadipate + Enzyme N6-(lipoyl)lysine <=> [Dihydrolipoyllysine-residue succinyltransferase] S-glutaryldihydrolipoyllysine + CO2 (R01940, EC 1.2.4.-). Catalysed by 2-oxoadipate dehydrogenase E1 component: 100179490. Alternatively: 2-Oxoadipate + Thiamin diphosphate <=> 4-Carboxy-1-hydroxybutyryl-ThPP + CO2 (R13166, EC 1.2.4.-). Catalysed by 2-oxoadipate dehydrogenase E1 component: 100179490. Then: 4-Carboxy-1-hydroxybutyryl-ThPP + Enzyme N6-(lipoyl)lysine <=> [Dihydrolipoyllysine-residue succinyltransferase] S-glutaryldihydrolipoyllysine + Thiamin diphosphate (R13167, EC 1.2.4.-). Catalysed by 2-oxoadipate dehydrogenase E1 component: 100179490.
Step 6: [Dihydrolipoyllysine-residue succinyltransferase] S-glutaryldihydrolipoyllysine => Glutaryl-CoA. Glutaryl-CoA + Enzyme N6-(dihydrolipoyl)lysine <=> CoA + [Dihydrolipoyllysine-residue succinyltransferase] S-glutaryldihydrolipoyllysine (R02571, EC 2.3.1.61). Catalysed by 2-oxoglutarate dehydrogenase E2 component (dihydrolipoamide succinyltransferase): 100175390.
Alternative to steps 5-6: 2-Oxoadipate => Glutaryl-CoA. 2-Oxoadipate + CoA + NAD+ <=> Glutaryl-CoA + CO2 + NADH + H+ (R01933, EC 1.2.1.-). Catalysed by dihydrolipoyl dehydrogenase: 100180742; 2-oxoglutarate dehydrogenase E2 component (dihydrolipoamide succinyltransferase): 100175390; 2-oxoadipate dehydrogenase E1 component: 100179490.
Step 7: New starting compound: Enzyme N6-(dihydrolipoyl)lysine => Enzyme N6-(lipoyl)lysine. Enzyme N6-(dihydrolipoyl)lysine + NAD+ <=> Enzyme N6-(lipoyl)lysine + NADH + H+ (R07618, EC 1.8.1.4). Catalysed by dihydrolipoyl dehydrogenase: 100180742.
Step 8: From the product of step 6: Glutaryl-CoA => Crotonoyl-CoA. Glutaryl-CoA + Electron-transferring flavoprotein <=> Crotonoyl-CoA + Reduced electron-transferring flavoprotein + CO2 (R02488, EC 1.3.8.6). Catalysed by glutaryl-CoA dehydrogenase: 100184635.
Step 9: Crotonoyl-CoA => (S)-3-Hydroxybutanoyl-CoA. (S)-3-Hydroxybutanoyl-CoA <=> Crotonoyl-CoA + H2O (R03026, EC 4.2.1.17). Catalysed by enoyl-CoA hydratase: 100186995; enoyl-CoA hydratase / 3-hydroxyacyl-CoA dehydrogenase / 3,2-trans-enoyl-CoA isomerase: 100180564, 100182913; enoyl-CoA hydratase / long-chain 3-hydroxyacyl-CoA dehydrogenase: 100181980.
Step 10: (S)-3-Hydroxybutanoyl-CoA <=> Acetoacetyl-CoA. (S)-3-Hydroxybutanoyl-CoA + NAD+ <=> Acetoacetyl-CoA + NADH + H+ (R01975, EC 1.1.1.35). Catalysed by 3-hydroxyacyl-CoA dehydrogenase: 100187496; enoyl-CoA hydratase / 3-hydroxyacyl-CoA dehydrogenase / 3,2-trans-enoyl-CoA isomerase: 100180564, 100182913.

## Further reactions
Acetoacetyl-CoA => Acetyl-CoA. 2 Acetyl-CoA <=> CoA + Acetoacetyl-CoA (R00238, EC 2.3.1.9). Catalysed by acetyl-CoA C-acetyltransferase: 100177845.
L-Pipecolate => (S)-2,3,4,5-Tetrahydropyridine-2-carboxylate. L-Pipecolate + Oxygen <=> (S)-2,3,4,5-Tetrahydropyridine-2-carboxylate + Hydrogen peroxide (R02204, EC 1.5.3.7). Catalysed by sarcosine oxidase / L-pipecolate oxidase: 100175450, 100177623, 100177718, 100183557, 100183815, 100187415, 108950437.
Protein lysine => Procollagen 5-hydroxy-L-lysine. Protein lysine + 2-Oxoglutarate + Oxygen <=> Procollagen 5-hydroxy-L-lysine + Succinate + CO2 (R03376, EC 1.14.11.4). Catalysed by lysyl hydroxylase/galactosyltransferase/glucosyltransferase: 100178986.
Procollagen 5-hydroxy-L-lysine => 5-(D-Galactosyloxy)-L-lysine-procollagen. UDP-alpha-D-galactose + Procollagen 5-hydroxy-L-lysine <=> UDP + 5-(D-Galactosyloxy)-L-lysine-procollagen (R03380, EC 2.4.1.50). Catalysed by collagen beta-1,O-galactosyltransferase: 100183994; lysyl hydroxylase/galactosyltransferase/glucosyltransferase: 100178986.
L-Hydroxylysine => 5-Phosphooxy-L-lysine. GTP + L-Hydroxylysine <=> GDP + 5-Phosphooxy-L-lysine (R03378, EC 2.7.1.81). Catalysed by hydroxylysine kinase: 100178748, 100180584, 100184636, 100184970, 101242153.
Protein lysine => Protein N6-methyl-L-lysine. Protein lysine + S-Adenosyl-L-methionine <=> Protein N6-methyl-L-lysine + S-Adenosyl-L-homocysteine (R03875, EC 2.1.1.354, 2.1.1.355, 2.1.1.356, 2.1.1.357, 2.1.1.360, 2.1.1.361, 2.1.1.367, 2.1.1.60). Catalysed by [histone H3]-lysine4 N-trimethyltransferase ASH1L: 778906; [histone H3]-lysine4 N-trimethyltransferase MLL1: 100180972; [histone H3]-lysine4 N-trimethyltransferase MLL3: 778537; [histone H3]-lysine4 N-trimethyltransferase MLL5: 113474448; [histone H3]-lysine9 N-trimethyltransferase SUV39H: 100186548; [histone H3]-lysine4 N-trimethyltransferase SETD1: 101243241; [histone H3]-lysine36 N-dimethyltransferase NSD2: 100184753; [histone H3]-lysine4/36 N-trimethyltransferase SMYD: 100179624, smyd1 (778761); [histone H3]-lysine79 N-trimethyltransferase: 100178360; [histone H4]-lysine20 N-methyltransferase SETD8: 100176062; [histone H3]-lysine27 N-trimethyltransferase EZH2: 100177449; calmodulin-lysine N-methyltransferase: 100179656; [histone H3]-lysine4 N-trimethyltransferase PRDM7/9: 100186221; [histone H3]-lysine9 N-methyltransferase: ci-zf(c2h2)-87 (723797).
Protein N6-methyl-L-lysine => Protein N6,N6-dimethyl-L-lysine. S-Adenosyl-L-methionine + Protein N6-methyl-L-lysine <=> S-Adenosyl-L-homocysteine + Protein N6,N6-dimethyl-L-lysine (R04866, EC 2.1.1.354, 2.1.1.355, 2.1.1.356, 2.1.1.357, 2.1.1.360, 2.1.1.362, 2.1.1.60). Catalysed by [histone H3]-lysine4 N-trimethyltransferase ASH1L: 778906; [histone H3]-lysine4 N-trimethyltransferase MLL1: 100180972; [histone H3]-lysine4 N-trimethyltransferase MLL3: 778537; [histone H3]-lysine4 N-trimethyltransferase MLL5: 113474448; [histone H3]-lysine9 N-trimethyltransferase SUV39H: 100186548; [histone H3]-lysine4 N-trimethyltransferase SETD1: 101243241; [histone H3]-lysine36 N-dimethyltransferase NSD2: 100184753; [histone H3]-lysine4/36 N-trimethyltransferase SMYD: 100179624, smyd1; [histone H3]-lysine79 N-trimethyltransferase: 100178360; [histone H4]-N-methyl-L-lysine20 N-methyltransferase: 100186975; [histone H3]-lysine27 N-trimethyltransferase EZH2: 100177449; calmodulin-lysine N-methyltransferase: 100179656; [histone H3]-lysine4 N-trimethyltransferase PRDM7/9: 100186221.
Protein N6,N6-dimethyl-L-lysine => Protein N6,N6,N6-trimethyl-L-lysine. S-Adenosyl-L-methionine + Protein N6,N6-dimethyl-L-lysine <=> S-Adenosyl-L-homocysteine + Protein N6,N6,N6-trimethyl-L-lysine (R04867, EC 2.1.1.354, 2.1.1.355, 2.1.1.356, 2.1.1.360, 2.1.1.366, 2.1.1.60). Catalysed by [histone H3]-lysine4 N-trimethyltransferase ASH1L: 778906; [histone H3]-lysine4 N-trimethyltransferase MLL1: 100180972; [histone H3]-lysine4 N-trimethyltransferase MLL3: 778537; [histone H3]-lysine4 N-trimethyltransferase MLL5: 113474448; [histone H3]-lysine9 N-trimethyltransferase SUV39H: 100186548; [histone H3]-N6,N6-dimethyl-lysine9 N-methyltransferase: 101242243; [histone H3]-lysine4 N-trimethyltransferase SETD1: 101243241; [histone H3]-lysine36 N-dimethyltransferase NSD2: 100184753; [histone H3]-lysine4/36 N-trimethyltransferase SMYD: 100179624, smyd1; [histone H3]-lysine79 N-trimethyltransferase: 100178360; [histone H3]-lysine27 N-trimethyltransferase EZH2: 100177449; calmodulin-lysine N-methyltransferase: 100179656; [histone H3]-lysine4 N-trimethyltransferase PRDM7/9: 100186221.
N6,N6,N6-Trimethyl-L-lysine => (3S)-3-Hydroxy-N6,N6,N6-trimethyl-L-lysine. N6,N6,N6-Trimethyl-L-lysine + 2-Oxoglutarate + Oxygen <=> (3S)-3-Hydroxy-N6,N6,N6-trimethyl-L-lysine + Succinate + CO2 (R03451, EC 1.14.11.8). Catalysed by trimethyllysine dioxygenase: 100185738.
4-Trimethylammoniobutanal => 4-Trimethylammoniobutanoate. 4-Trimethylammoniobutanal + NAD+ + H2O <=> 4-Trimethylammoniobutanoate + NADH + H+ (R03283, EC 1.2.1.3, 1.2.1.47). Catalysed by aldehyde dehydrogenase (NAD+): 100175301, 100182755, 100183764, 100185488, 100186147; aldehyde dehydrogenase family 9 member A1: 100175707; aldehyde dehydrogenase family 7 member A1: 100184485.
4-Trimethylammoniobutanoate => Carnitine. 4-Trimethylammoniobutanoate + 2-Oxoglutarate + Oxygen <=> Carnitine + Succinate + CO2 (R02397, EC 1.14.11.1). Catalysed by gamma-butyrobetaine dioxygenase: 100177042, 100180618, 100182414, 100186683.

## Modules complete in this genome
Lysine degradation, lysine => saccharopine => acetoacetyl-CoA (M00032)
